Pyridoxal 5'-phosphate salvage in Lachancea lanzarotensis

Class: Cofactor metabolism. Proteins placed by automatic annotation (unreviewed entries).

Sub-pathway: pyridoxal 5'-phosphate from pyridoxine 5'-phosphate
Step 1 of 1: pyridoxal 5'-phosphate synthase (EC 1.4.3.5). Genes: LALA0_S02e09362g (A0A0C7MUL4)
  pyridoxine 5'-phosphate + O2 = pyridoxal 5'-phosphate + H2O2 [RHEA:15149]
  pyridoxamine 5'-phosphate + O2 + H2O = pyridoxal 5'-phosphate + H2O2 + NH4(+) [RHEA:15817]
